Homologous recombination - Mycobacterium orygis
KEGG pathway mory03440
Organism: Mycobacterium orygis (Prokaryotes > Bacteria > Actinomycetota > Mycobacterium)
The steps and any description are KEGG's general ones. This genome's genes are matched to them by orthology.
Only part of this genome's gene assignments is listed here.
Class: Genetic Information Processing > Replication and repair

[Genes]
MO_002909: polyribonucleotide nucleotidyltransferase [K00962; EC 2.7.7.8]
ruvC (MO_002722): crossover junction endodeoxyribonuclease RuvC [K01159; EC 3.1.21.10]
MO_000063: replicative DNA helicase [K02314; EC 5.6.2.3]
dnaG (MO_002463): DNA primase [K02316; EC 2.7.7.101]
polA (MO_001729): DNA polymerase I [K02335; EC 2.7.7.7]
dnaE (MO_001660): DNA polymerase III subunit alpha [K02337; EC 2.7.7.7]
dnaN (MO_000002): DNA polymerase III subunit beta [K02338; EC 2.7.7.7]
MO_002531: DNA polymerase III subunit delta [K02340; EC 2.7.7.7]
MO_003795: DNA polymerase III subunit delta' [K02341; EC 2.7.7.7]
MO_003868: DNA polymerase III subunit epsilon [K02342; EC 2.7.7.7]
MO_003878: DNA polymerase III subunit gamma/tau [K02343; EC 2.7.7.7]
ruvA (MO_002721): Holliday junction branch migration protein RuvA [K03550]
ruvB (MO_002720): holliday junction DNA helicase RuvB [K03551; EC 5.6.2.4]
recA (MO_002858): recombination protein RecA [K03553]
recX (MO_002857): regulatory protein [K03565]
recD (MO_000665): exodeoxyribonuclease V alpha subunit [K03581; EC 3.1.11.5]
recB (MO_000666): exodeoxyribonuclease V beta subunit [K03582; EC 3.1.11.5]
recC (MO_000667): exodeoxyribonuclease V gamma subunit [K03583; EC 3.1.11.5]
recO (MO_002475): DNA repair protein RecO (recombination protein O) [K03584]
recF (MO_000003): DNA replication and repair protein RecF [K03629]
recN (MO_001800): DNA repair protein RecN (Recombination protein N) [K03631]
recG (MO_003109): ATP-dependent DNA helicase RecG [K03655; EC 5.6.2.4]
pcrA (MO_001013): ATP-dependent DNA helicase UvrD/PcrA/SRS2 [K03657; EC 5.6.2.4]
uvrD2 (MO_003339): ATP-dependent DNA helicase UvrD/PcrA/SRS2 [K03657; EC 5.6.2.4]
adnB (MO_003343): ATP-dependent DNA helicase UvrD/PcrA/SRS2 [K03657; EC 5.6.2.4]
MO_001508: primosomal protein N' (replication factor Y) (superfamily II helicase) [K04066; EC 5.6.2.4]
recR (MO_003872): recombination protein RecR [K06187]
